Organism: Bos taurus

Inferred computationally, by protein orthology, from the curated human pathway; names of forms and residue numbers follow that pathway's proteins.

Steps in order:

Step 1. B-WICH complex binds rDNA promoter
MYO1C:ACTB + RNA Polymerase I Holoenzyme + ERCC6 dimer + DEK + DDX21 + SMARCA5 + MYBBP1A + rDNA Promoter + SL1 + BAZ1B + SF3B1 → B-WICH:rDNA Promoter:SL1:RNA Pol I + ACTG1
Compartment: nucleoplasm
Positive regulators: GSK3B
Where:
  MYO1C:ACTB = complex of ACTG1, MYO1C-3
  RNA Polymerase I Holoenzyme = complex of POLR2K, POLR1C, Ghost homologue of POLR1D, POLR2E, POLR2F, ZNRD1 (POLR1H), POLR1F, POLR1B, POLR1G, POLR1E, POLR1A, POLR2L, POLR2H
  ERCC6 dimer = complex of 2 ERCC6
  SL1 = complex of TAF1D, TAF1A, TAF1B, F1MKV5, TAF1C
  B-WICH:rDNA Promoter:SL1:RNA Pol I = complex of RNA Polymerase I Holoenzyme, rDNA Promoter, SL1, B-WICH
  B-WICH = complex of ERCC6 dimer, DEK, DDX21, MYO1C-3, SMARCA5, MYBBP1A, BAZ1B, SF3B1
Evidence (PubMed): 15558034, 24901984, 23555303, 16514417, 16603771, 24952918, 21559432
Leads to: step 2

Step 2. B-WICH recruits histone acetyltransferases
B-WICH:rDNA Promoter:SL1:RNA Pol I + KAT2B + EP300 + KAT2A → B-WICH:rDNA Promoter:KAT2B:KAT2A:EP300
Compartment: nucleoplasm
Where:
  B-WICH:rDNA Promoter:KAT2B:KAT2A:EP300 = complex of B-WICH:rDNA Promoter:SL1:RNA Pol I, KAT2B, EP300, KAT2A
Evidence (PubMed): 23667505, 23555303, 21559432
Leads to: step 3

Step 3. B-WICH:histone acetyltransferase acetylates histone H3 at lysine-9
2 Ac-CoA + Nucleosome → 2 CoA + Nucleosome (H3K9ac)
Compartment: nucleoplasm
Catalyst: B-WICH:rDNA Promoter:KAT2B:KAT2A:EP300, histone acetyltransferase activity (active unit: KAT2B) (EC 2.3.1.48)
Where:
  Ac-CoA = acetyl-CoA(4-)
  Nucleosome = complex of 2 H4_BOVIN (H4C3), 2 Histone H3, 2 Histone H2B, 2 Histone H2A
  Histone H3 = any of HIST3H3 (LOC107131750), HIST2H3A (LOC115945173), H3-3B (H3-3A)
  Histone H2B = any of A0A452DJK3, HIST3H2BB homologue H2BC26, H2B1_BOVIN, Homologues of HIST1H2BL, HIST1H2BN homologue H2AC12, HIST1H2BB, HIST1H2BH homologue F2Z4E8, HIST1H2BO homologue G3MXG1, HIST2H2BE homologue E1BHL3, A0A3Q1MEU7
  Homologues of HIST1H2BL = any of HIST1H2BL homologue E1B7N8, HIST1H2BL homologue E1B896, HIST1H2BL homologue E1B975, HIST1H2BL homologue E1BAA6, HIST1H2BL homologue E1BDE9, HIST1H2BL homologue E1BL10, HIST1H2BL homologue E1BL49, HIST1H2BL homologue E1BM22, HIST1H2BL homologue E1BPK0, HIST1H2BL homologue F1MJU1, HIST1H2BL homologue F1N6G1, HIST1H2BL homologue G3MWH4, HIST1H2BL homologue G3MXG7, HIST1H2BL homologue G3MXL0, HIST1H2BL homologue G3MXT2, HIST1H2BL homologue G3MYB1, HIST1H2BL homologue G3MZR4, HIST1H2BL homologue G3N011, HIST1H2BL homologue G3N080, HIST1H2BL homologue G3N0F3, HIST1H2BL homologue G3N0L9, HIST1H2BL homologue G3N1G0, HIST1H2BL homologue G3N1R5, HIST1H2BL homologue G3N3L9, HIST1H2BL homologue G5E6I9, HIST1H2BL homologue G5E6T5, H2B1_BOVIN, H2B
  Histone H2A = any of LOC528006, HIST1H2AB homologue F2Z4G5, HIST1H2AJ homologue H2AC12, A0A3Q1N7K2, H2AC6, HIST2H2AA3 homologue H2AC21, HIST2H2AC homologue F1MRN2, H2AFJ (H2AJ), H2AZ2
  CoA = coenzyme A(4-)
  Nucleosome (H3K9ac) = complex of 2 H4_BOVIN (H4C3), 2 H3K9ac, 2 Histone H2B, 2 Histone H2A
  H3K9ac = any of Ack10-HIST1H3A (LOC107131750), Ack10-HIST2H3A (LOC115945173), AcK10-H3F3A (H3-3A)
  Ack10-HIST1H3A (LOC107131750): with N6-acetyl-L-lysine at 10
  Ack10-HIST2H3A (LOC115945173): with N6-acetyl-L-lysine at 10
  AcK10-H3F3A (H3-3A): with N6-acetyl-L-lysine at 10
Evidence (PubMed): 23667505, 23555303

Genes (78): A0A3Q1MEU7, A0A3Q1N7K2, A0A452DJK3, ACTG1, BAZ1B, DDX21, DEK, E1B7N8, E1B896, E1B975, E1BAA6, E1BDE9, E1BHL3, E1BL10, E1BL49, E1BM22, E1BPK0, EP300, ERCC6, F1MJU1, F1MKV5, F1MRN2, F1N6G1, F2Z4E8, F2Z4G5, G3MWH4, G3MXG1, G3MXG7, G3MXL0, G3MXT2, G3MYB1, G3MZR4, G3N011, G3N080, G3N0F3, G3N0L9, G3N1G0, G3N1R5, G3N3L9, G5E6I9, G5E6T5, GSK3B, H2AC12, H2AC20, H2AC21, H2AC6, H2AJ, H2AZ2, H2B, H2BC13, H2BC26, H3-3A, H4C3, KAT2A, KAT2B, LOC107131750, LOC115945173, LOC528006, MYBBP1A, MYO1C, POLR1A, POLR1B, POLR1C, POLR1E, POLR1F, POLR1G, POLR1H, POLR2E, POLR2F, POLR2H, POLR2K, POLR2L, SF3B1, SMARCA5, TAF1A, TAF1B, TAF1C, TAF1D

Pathway: B-WICH complex positively regulates rRNA expression
Reactome R-BTA-5250924; GO: transcription initiation-coupled chromatin remodeling (GO:0045815)

Part of: Positive epigenetic regulation of rRNA expression

Evidence (PubMed): 23667505, 16574391, 23555303, 16514417, 16603771, 21559432